Organism: Stenotrophomonas humi. Proteins placed by automatic annotation (unreviewed entries).

Member: S-methyl-5'-thioinosine phosphorylase (EC 2.4.2.44). Genes: ABB26_17970 (A0A0R0BW49)
  S-methyl-5'-thioinosine + phosphate = 5-(methylsulfanyl)-alpha-D-ribose 1-phosphate + hypoxanthine [RHEA:30643]

Pathway: purine nucleoside salvage (purine metabolism) in Stenotrophomonas humi.
